# LOC_Os09g31400 targets

Organism: Oryza sativa Japonica Group
Source: PlantRegMap

Genes with the motif in their promoter (303):
LOC_Os01g02350, LOC_Os01g02360, LOC_Os01g02460, LOC_Os01g04090, LOC_Os01g04880, LOC_Os01g05370, LOC_Os01g05870, LOC_Os01g10690, LOC_Os01g10710, LOC_Os01g14130, LOC_Os01g18660, LOC_Os01g24490, LOC_Os01g27770, LOC_Os01g28230, LOC_Os01g34570, LOC_Os01g38200, LOC_Os01g39230, LOC_Os01g44340, LOC_Os01g49060, LOC_Os01g50630, LOC_Os01g55490, LOC_Os01g55610, LOC_Os01g55830, LOC_Os01g57180, LOC_Os01g57920,
LOC_Os01g66970, LOC_Os01g70100, LOC_Os01g71280, LOC_Os01g71410, LOC_Os01g71830, LOC_Os01g72440, LOC_Os01g74380, LOC_Os01g74390, LOC_Os02g02010, LOC_Os02g02120, LOC_Os02g03120, LOC_Os02g03270, LOC_Os02g07290, LOC_Os02g09150, LOC_Os02g10510, LOC_Os02g14430, LOC_Os02g14680, LOC_Os02g21640, LOC_Os02g26880, LOC_Os02g30190, LOC_Os02g31300, LOC_Os02g38240, LOC_Os02g39795, LOC_Os02g39920, LOC_Os02g43030,
LOC_Os02g44360, LOC_Os02g45500, LOC_Os02g45840, LOC_Os02g47100, LOC_Os02g48870, LOC_Os02g49570, LOC_Os02g52314, LOC_Os02g52430, LOC_Os02g56000, LOC_Os02g56350, LOC_Os02g56354, LOC_Os02g57965, LOC_Os03g02040, LOC_Os03g03370, LOC_Os03g03610, LOC_Os03g06000, LOC_Os03g06580, LOC_Os03g07130, LOC_Os03g07220, LOC_Os03g07630, LOC_Os03g11970, LOC_Os03g13600, LOC_Os03g14610, LOC_Os03g14654, LOC_Os03g15760,
LOC_Os03g19230, LOC_Os03g21279, LOC_Os03g22080, LOC_Os03g24920, LOC_Os03g36970, LOC_Os03g37650, LOC_Os03g38390, LOC_Os03g39820, LOC_Os03g48050, LOC_Os03g48120, LOC_Os03g48170, LOC_Os03g50690, LOC_Os03g50920, LOC_Os03g52280, LOC_Os03g52700, LOC_Os03g58700, LOC_Os03g61460, LOC_Os04g02140, LOC_Os04g03990, LOC_Os04g08150, LOC_Os04g09900, LOC_Os04g10240, LOC_Os04g11956, LOC_Os04g12010, LOC_Os04g17340,
LOC_Os04g25810, LOC_Os04g25920, LOC_Os04g25930, LOC_Os04g28870, LOC_Os04g30670, LOC_Os04g34200, LOC_Os04g39540, LOC_Os04g40030, LOC_Os04g41780, LOC_Os04g42370, LOC_Os04g44230, LOC_Os04g49160, LOC_Os04g51000, LOC_Os04g51570, LOC_Os04g52370, LOC_Os04g55810, LOC_Os04g56430, LOC_Os04g57870, LOC_Os04g59080, LOC_Os05g04550, LOC_Os05g06720, LOC_Os05g06940, LOC_Os05g08660, LOC_Os05g12120, LOC_Os05g13750,
LOC_Os05g16710, LOC_Os05g20980, LOC_Os05g23610, LOC_Os05g25090, LOC_Os05g25460, LOC_Os05g26760, LOC_Os05g32920, LOC_Os05g36930, LOC_Os05g41970, LOC_Os05g44070, LOC_Os05g44320, LOC_Os05g45875, LOC_Os05g49050, LOC_Os05g50670, LOC_Os05g50750, LOC_Os06g01230, LOC_Os06g01320, LOC_Os06g03330, LOC_Os06g05160, LOC_Os06g07740, LOC_Os06g08154, LOC_Os06g09100, LOC_Os06g10930, LOC_Os06g13430, LOC_Os06g14730,
LOC_Os06g21650, LOC_Os06g26090, LOC_Os06g27560, LOC_Os06g30930, LOC_Os06g33990, LOC_Os06g34840, LOC_Os06g39744, LOC_Os06g40070, LOC_Os06g40704, LOC_Os06g43920, LOC_Os06g46160, LOC_Os06g46480, LOC_Os06g47910, LOC_Os06g49160, LOC_Os07g01180, LOC_Os07g02660, LOC_Os07g03170, LOC_Os07g04520, LOC_Os07g06860, LOC_Os07g08860, LOC_Os07g16880, LOC_Os07g16900, LOC_Os07g18990, LOC_Os07g20520, LOC_Os07g22224,
LOC_Os07g27580, LOC_Os07g27650, LOC_Os07g28160, LOC_Os07g29110, LOC_Os07g31194, LOC_Os07g31450, LOC_Os07g38330, LOC_Os07g39120, LOC_Os07g40700, LOC_Os07g42290, LOC_Os07g44040, LOC_Os07g48030, LOC_Os07g48040, LOC_Os08g01870, LOC_Os08g03820, LOC_Os08g08530, LOC_Os08g10350, LOC_Os08g10400, LOC_Os08g11265, LOC_Os08g11669, LOC_Os08g12410, LOC_Os08g13000, LOC_Os08g15505, LOC_Os08g20140, LOC_Os08g21570,
LOC_Os08g27700, LOC_Os08g28140, LOC_Os08g28850, LOC_Os08g38050, LOC_Os08g40200, LOC_Os08g43240, LOC_Os08g45000, LOC_Os09g01610, LOC_Os09g02260, LOC_Os09g07490, LOC_Os09g10100, LOC_Os09g10520, LOC_Os09g10830, LOC_Os09g11330, LOC_Os09g12070, LOC_Os09g15060, LOC_Os09g16830, LOC_Os09g19960, LOC_Os09g20430, LOC_Os09g26500, LOC_Os09g28650, LOC_Os09g29080, LOC_Os09g30418, LOC_Os09g30438, LOC_Os09g32560,
LOC_Os09g34080, LOC_Os09g36250, LOC_Os09g38620, LOC_Os10g01640, LOC_Os10g04290, LOC_Os10g04380, LOC_Os10g05140, LOC_Os10g07994, LOC_Os10g11060, LOC_Os10g14160, LOC_Os10g14194, LOC_Os10g19180, LOC_Os10g19280, LOC_Os10g21398, LOC_Os10g22070, LOC_Os10g22850, LOC_Os10g25760, LOC_Os10g26230, LOC_Os10g28700, LOC_Os10g29159, LOC_Os10g29700, LOC_Os10g32400, LOC_Os10g35960, LOC_Os10g38780, LOC_Os10g41480,
LOC_Os10g42420, LOC_Os11g01439, LOC_Os11g02070, LOC_Os11g02440, LOC_Os11g03450, LOC_Os11g05160, LOC_Os11g09960, LOC_Os11g10750, LOC_Os11g13930, LOC_Os11g15010, LOC_Os11g19250, LOC_Os11g26956, LOC_Os11g27580, LOC_Os11g27750, LOC_Os11g28540, LOC_Os11g34200, LOC_Os11g35370, LOC_Os11g35420, LOC_Os11g37660, LOC_Os11g38310, LOC_Os11g39590, LOC_Os11g41180, LOC_Os11g42910, LOC_Os11g42930, LOC_Os11g44840,
LOC_Os11g45450, LOC_Os11g45850, LOC_Os11g47330, LOC_Os11g47530, LOC_Os12g01080, LOC_Os12g01449, LOC_Os12g02320, LOC_Os12g03040, LOC_Os12g03230, LOC_Os12g04330, LOC_Os12g05250, LOC_Os12g05550, LOC_Os12g06590, LOC_Os12g07570, LOC_Os12g10110, LOC_Os12g10560, LOC_Os12g14960, LOC_Os12g18320, LOC_Os12g21950, LOC_Os12g28780, LOC_Os12g30800, LOC_Os12g32030, LOC_Os12g32300, LOC_Os12g32580, LOC_Os12g34220,
LOC_Os12g38370, LOC_Os12g39100, LOC_Os12g40190
